ecHumanGEM_batch (ecModels, model): Reactions with no subsystem (part 4 of 7)
Organism: Homo sapiens
3224 reactions and 3224 genes.

reaction | equation | compartment | EC | gene rule | PMID
draw_prot_P83916 | 21.4174 prot_pool -> prot_P83916 | cytosol | - | CBX1 | -
draw_prot_P98160 | 468.827 prot_pool -> prot_P98160 | cytosol | - | HSPG2 | -
draw_prot_P98164 | 521.953 prot_pool -> prot_P98164 | cytosol | - | LRP2 | -
draw_prot_P98187 | 59.9942 prot_pool -> prot_P98187 | cytosol | - | CYP4F8 | -
draw_prot_P98194 | 100.576 prot_pool -> prot_P98194 | cytosol | - | ATP2C1 | -
draw_prot_P98196 | 129.754 prot_pool -> prot_P98196 | cytosol | - | ATP11A | -
draw_prot_P98198 | 137.439 prot_pool -> prot_P98198 | cytosol | - | ATP8B2 | -
draw_prot_Q00005 | 51.7095 prot_pool -> prot_Q00005 | cytosol | - | PPP2R2B | -
draw_prot_Q00266 | 43.6475 prot_pool -> prot_Q00266 | cytosol | - | MAT1A | -
draw_prot_Q00526 | 35.0454 prot_pool -> prot_Q00526 | cytosol | - | CDK3 | -
draw_prot_Q00532 | 41.6709 prot_pool -> prot_Q00532 | cytosol | - | CDKL1 | -
draw_prot_Q00534 | 36.938 prot_pool -> prot_Q00534 | cytosol | - | CDK6 | -
draw_prot_Q00535 | 33.3041 prot_pool -> prot_Q00535 | cytosol | - | CDK5 | -
draw_prot_Q00536 | 55.7152 prot_pool -> prot_Q00536 | cytosol | - | CDK16 | -
draw_prot_Q00537 | 59.5817 prot_pool -> prot_Q00537 | cytosol | - | CDK17 | -
draw_prot_Q00688 | 25.1764 prot_pool -> prot_Q00688 | cytosol | - | FKBP3 | -
draw_prot_Q00722 | 134.023 prot_pool -> prot_Q00722 | cytosol | - | PLCB2 | -
draw_prot_Q00796 | 38.3242 prot_pool -> prot_Q00796 | cytosol | - | SORD | -
draw_prot_Q00973 | 58.882 prot_pool -> prot_Q00973 | cytosol | - | B4GALNT1 | -
draw_prot_Q00987 | 55.2324 prot_pool -> prot_Q00987 | cytosol | - | MDM2 | -
draw_prot_Q01064 | 61.3793 prot_pool -> prot_Q01064 | cytosol | - | PDE1B | -
draw_prot_Q01415 | 50.3779 prot_pool -> prot_Q01415 | cytosol | - | GALK2 | -
draw_prot_Q01432 | 88.8115 prot_pool -> prot_Q01432 | cytosol | - | AMPD3 | -
draw_prot_Q01433 | 100.687 prot_pool -> prot_Q01433 | cytosol | - | AMPD2 | -
draw_prot_Q01469 | 15.1642 prot_pool -> prot_Q01469 | cytosol | - | FABP5 | -
draw_prot_Q01581 | 57.2931 prot_pool -> prot_Q01581 | cytosol | - | HMGCS1 | -
draw_prot_Q01740 | 60.3101 prot_pool -> prot_Q01740 | cytosol | - | FMO1 | -
draw_prot_Q01813 | 85.5953 prot_pool -> prot_Q01813 | cytosol | - | PFKP | -
draw_prot_Q01814 | 136.875 prot_pool -> prot_Q01814 | cytosol | - | ATP2B2 | -
draw_prot_Q01968 | 104.204 prot_pool -> prot_Q01968 | cytosol | - | OCRL | -
draw_prot_Q01970 | 138.798 prot_pool -> prot_Q01970 | cytosol | - | PLCB3 | -
draw_prot_Q01973 | 104.282 prot_pool -> prot_Q01973 | cytosol | - | ROR1 | -
draw_prot_Q01974 | 104.757 prot_pool -> prot_Q01974 | cytosol | - | ROR2 | -
draw_prot_Q02083 | 40.0657 prot_pool -> prot_Q02083 | cytosol | - | NAAA | -
draw_prot_Q02108 | 77.4517 prot_pool -> prot_Q02108 | cytosol | - | GUCY1A1 | -
draw_prot_Q02127 | 42.8669 prot_pool -> prot_Q02127 | cytosol | - | DHODH | -
draw_prot_Q02153 | 70.5137 prot_pool -> prot_Q02153 | cytosol | - | GUCY1B1 | -
draw_prot_Q02156 | 83.673 prot_pool -> prot_Q02156 | cytosol | - | PRKCE | -
draw_prot_Q02218 | 115.934 prot_pool -> prot_Q02218 | cytosol | - | OGDH | -
draw_prot_Q02221 | 10.8153 prot_pool -> prot_Q02221 | cytosol | - | COX6A2 | -
draw_prot_Q02252 | 57.8392 prot_pool -> prot_Q02252 | cytosol | - | ALDH6A1 | -
draw_prot_Q02318 | 60.2343 prot_pool -> prot_Q02318 | cytosol | - | CYP27A1 | -
draw_prot_Q02338 | 38.1568 prot_pool -> prot_Q02338 | cytosol | - | BDH1 | -
draw_prot_Q02742 | 49.7984 prot_pool -> prot_Q02742 | cytosol | - | GCNT1 | -
draw_prot_Q02750 | 43.4387 prot_pool -> prot_Q02750 | cytosol | - | MAP2K1 | -
draw_prot_Q02763 | 125.829 prot_pool -> prot_Q02763 | cytosol | - | TEK | -
draw_prot_Q02779 | 103.694 prot_pool -> prot_Q02779 | cytosol | - | MAP3K10 | -
draw_prot_Q02790 | 51.8039 prot_pool -> prot_Q02790 | cytosol | - | FKBP4 | -
draw_prot_Q02809 | 83.5493 prot_pool -> prot_Q02809 | cytosol | - | PLOD1 | -
draw_prot_Q02846 | 120.058 prot_pool -> prot_Q02846 | cytosol | - | GUCY2D | -
draw_prot_Q02928 | 59.3475 prot_pool -> prot_Q02928 | cytosol | - | CYP4A11 | -
draw_prot_Q03013 | 25.5611 prot_pool -> prot_Q03013 | cytosol | - | GSTM4 | -
draw_prot_Q03154 | 45.8846 prot_pool -> prot_Q03154 | cytosol | - | ACY1 | -
draw_prot_Q03164 | 431.762 prot_pool -> prot_Q03164 | cytosol | - | KMT2A | -
draw_prot_Q03393 | 16.3855 prot_pool -> prot_Q03393 | cytosol | - | PTS | -
draw_prot_Q03426 | 42.4506 prot_pool -> prot_Q03426 | cytosol | - | MVK | -
draw_prot_Q04446 | 80.4731 prot_pool -> prot_Q04446 | cytosol | - | GBE1 | -
draw_prot_Q04759 | 81.8639 prot_pool -> prot_Q04759 | cytosol | - | PRKCQ | -
draw_prot_Q04760 | 20.7775 prot_pool -> prot_Q04760 | cytosol | - | GLO1 | -
draw_prot_Q04771 | 57.1524 prot_pool -> prot_Q04771 | cytosol | - | ACVR1 | -
draw_prot_Q04828 | 36.788 prot_pool -> prot_Q04828 | cytosol | - | AKR1C1 | -
draw_prot_Q04912 | 152.271 prot_pool -> prot_Q04912 | cytosol | - | MST1R | -
draw_prot_Q05086 | 100.686 prot_pool -> prot_Q05086 | cytosol | - | UBE3A | -
draw_prot_Q05193 | 97.4075 prot_pool -> prot_Q05193 | cytosol | - | DNM1 | -
draw_prot_Q05209 | 88.1056 prot_pool -> prot_Q05209 | cytosol | - | PTPN12 | -
draw_prot_Q05315 | 16.4527 prot_pool -> prot_Q05315 | cytosol | - | CLC | -
draw_prot_Q05329 | 65.4107 prot_pool -> prot_Q05329 | cytosol | - | GAD2 | -
draw_prot_Q05397 | 119.232 prot_pool -> prot_Q05397 | cytosol | - | PTK2 | -
draw_prot_Q05469 | 116.597 prot_pool -> prot_Q05469 | cytosol | - | LIPE | -
draw_prot_Q05513 | 67.6594 prot_pool -> prot_Q05513 | cytosol | - | PRKCZ | -
draw_prot_Q05639 | 50.4696 prot_pool -> prot_Q05639 | cytosol | - | EEF1A2 | -
draw_prot_Q05655 | 77.5041 prot_pool -> prot_Q05655 | cytosol | - | PRKCD | -
draw_prot_Q05923 | 34.3995 prot_pool -> prot_Q05923 | cytosol | - | DUSP2 | -
draw_prot_Q05932 | 64.6087 prot_pool -> prot_Q05932 | cytosol | - | FPGS | -
draw_prot_Q05D32 | 52.9982 prot_pool -> prot_Q05D32 | cytosol | - | CTDSPL2 | -
draw_prot_Q06055 | 14.6371 prot_pool -> prot_Q06055 | cytosol | - | ATP5MC2 | -
draw_prot_Q06124 | 68.4355 prot_pool -> prot_Q06124 | cytosol | - | PTPN11 | -
draw_prot_Q06136 | 36.1868 prot_pool -> prot_Q06136 | cytosol | - | KDSR | -
draw_prot_Q06187 | 76.2804 prot_pool -> prot_Q06187 | cytosol | - | BTK | -
draw_prot_Q06190 | 130.276 prot_pool -> prot_Q06190 | cytosol | - | PPP2R3A | -
draw_prot_Q06203 | 57.3983 prot_pool -> prot_Q06203 | cytosol | - | PPAT | -
draw_prot_Q06210 | 78.8056 prot_pool -> prot_Q06210 | cytosol | - | GFPT1 | -
draw_prot_Q06278 | 147.917 prot_pool -> prot_Q06278 | cytosol | - | AOX1 | -
draw_prot_Q06418 | 96.9047 prot_pool -> prot_Q06418 | cytosol | - | TYRO3 | -
draw_prot_Q06520 | 33.7794 prot_pool -> prot_Q06520 | cytosol | - | SULT2A1 | -
draw_prot_Q06587 | 42.4289 prot_pool -> prot_Q06587 | cytosol | - | RING1 | -
draw_prot_Q06830 | 22.1101 prot_pool -> prot_Q06830 | cytosol | - | PRDX1 | -
draw_prot_Q07002 | 54.1796 prot_pool -> prot_Q07002 | cytosol | - | CDK18 | -
draw_prot_Q07326 | 24.8893 prot_pool -> prot_Q07326 | cytosol | - | PIGF | -
draw_prot_Q07343 | 83.3429 prot_pool -> prot_Q07343 | cytosol | - | PDE4B | -
draw_prot_Q07837 | 78.8511 prot_pool -> prot_Q07837 | cytosol | - | SLC3A1 | -
draw_prot_Q07864 | 261.516 prot_pool -> prot_Q07864 | cytosol | - | POLE | -
draw_prot_Q07869 | 52.2247 prot_pool -> prot_Q07869 | cytosol | - | PPARA | -
draw_prot_Q07912 | 114.568 prot_pool -> prot_Q07912 | cytosol | - | TNK2 | -
draw_prot_Q07973 | 58.8747 prot_pool -> prot_Q07973 | cytosol | - | CYP24A1 | -
draw_prot_Q08188 | 76.6311 prot_pool -> prot_Q08188 | cytosol | - | TGM3 | -
draw_prot_Q08209 | 58.6873 prot_pool -> prot_Q08209 | cytosol | - | PPP3CA | -
draw_prot_Q08257 | 35.2062 prot_pool -> prot_Q08257 | cytosol | - | CRYZ | -
draw_prot_Q08345 | 101.127 prot_pool -> prot_Q08345 | cytosol | - | DDR1 | -
draw_prot_Q08426 | 79.4942 prot_pool -> prot_Q08426 | cytosol | - | EHHADH | -
draw_prot_Q08462 | 123.602 prot_pool -> prot_Q08462 | cytosol | - | ADCY2 | -
draw_prot_Q08477 | 59.8464 prot_pool -> prot_Q08477 | cytosol | - | CYP4F3 | -
draw_prot_Q08493 | 79.9012 prot_pool -> prot_Q08493 | cytosol | - | PDE4C | -
draw_prot_Q08499 | 91.1143 prot_pool -> prot_Q08499 | cytosol | - | PDE4D | -
draw_prot_Q08752 | 40.7631 prot_pool -> prot_Q08752 | cytosol | - | PPID | -
draw_prot_Q08828 | 123.439 prot_pool -> prot_Q08828 | cytosol | - | ADCY1 | -
draw_prot_Q08881 | 71.8301 prot_pool -> prot_Q08881 | cytosol | - | ITK | -
draw_prot_Q08AH1 | 65.2726 prot_pool -> prot_Q08AH1 | cytosol | - | ACSM1 | -
draw_prot_Q08AH3 | 64.2227 prot_pool -> prot_Q08AH3 | cytosol | - | ACSM2A | -
draw_prot_Q09013 | 69.3847 prot_pool -> prot_Q09013 | cytosol | - | DMPK | -
draw_prot_Q09327 | 61.3124 prot_pool -> prot_Q09327 | cytosol | - | MGAT3 | -
draw_prot_Q09328 | 84.5418 prot_pool -> prot_Q09328 | cytosol | - | MGAT5 | -
draw_prot_Q09472 | 264.16 prot_pool -> prot_Q09472 | cytosol | - | EP300 | -
draw_prot_Q0VAA5 | 34.777 prot_pool -> prot_Q0VAA5 | cytosol | - | PLCXD2 | -
draw_prot_Q0WX57 | 59.7103 prot_pool -> prot_Q0WX57 | cytosol | - | USP17L30 | -
draw_prot_Q0Z7S8 | 15.0923 prot_pool -> prot_Q0Z7S8 | cytosol | - | FABP9 | -
draw_prot_Q10469 | 51.5498 prot_pool -> prot_Q10469 | cytosol | - | MGAT2 | -
draw_prot_Q10471 | 64.7322 prot_pool -> prot_Q10471 | cytosol | - | GALNT2 | -
draw_prot_Q10472 | 64.2183 prot_pool -> prot_Q10472 | cytosol | - | GALNT1 | -
draw_prot_Q10586 | 34.3488 prot_pool -> prot_Q10586 | cytosol | - | DBP | -
draw_prot_Q10588 | 35.7238 prot_pool -> prot_Q10588 | cytosol | - | BST1 | -
draw_prot_Q10713 | 58.2524 prot_pool -> prot_Q10713 | cytosol | - | PMPCA | -
draw_prot_Q10981 | 39.0168 prot_pool -> prot_Q10981 | cytosol | - | FUT2 | -
draw_prot_Q11128 | 43.0079 prot_pool -> prot_Q11128 | cytosol | - | FUT5 | -
draw_prot_Q11130 | 39.2387 prot_pool -> prot_Q11130 | cytosol | - | FUT7 | -
draw_prot_Q11201 | 39.0746 prot_pool -> prot_Q11201 | cytosol | - | ST3GAL1 | -
draw_prot_Q11203 | 42.1705 prot_pool -> prot_Q11203 | cytosol | - | ST3GAL3 | -
draw_prot_Q11206 | 38.0451 prot_pool -> prot_Q11206 | cytosol | - | ST3GAL4 | -
draw_prot_Q12769 | 162.12 prot_pool -> prot_Q12769 | cytosol | - | NUP160 | -
draw_prot_Q12794 | 48.3678 prot_pool -> prot_Q12794 | cytosol | - | HYAL1 | -
draw_prot_Q12797 | 85.8616 prot_pool -> prot_Q12797 | cytosol | - | ASPH | -
draw_prot_Q12851 | 91.5553 prot_pool -> prot_Q12851 | cytosol | - | MAP4K2 | -
draw_prot_Q12852 | 93.2187 prot_pool -> prot_Q12852 | cytosol | - | MAP3K12 | -
draw_prot_Q12866 | 110.248 prot_pool -> prot_Q12866 | cytosol | - | MERTK | -
draw_prot_Q12882 | 111.4 prot_pool -> prot_Q12882 | cytosol | - | DPYD | -
draw_prot_Q12887 | 48.9098 prot_pool -> prot_Q12887 | cytosol | - | COX10 | -
draw_prot_Q12891 | 53.8596 prot_pool -> prot_Q12891 | cytosol | - | HYAL2 | -
draw_prot_Q12913 | 145.94 prot_pool -> prot_Q12913 | cytosol | - | PTPRJ | -
draw_prot_Q12923 | 276.903 prot_pool -> prot_Q12923 | cytosol | - | PTPN13 | -
draw_prot_Q12974 | 19.127 prot_pool -> prot_Q12974 | cytosol | - | PTP4A2 | -
draw_prot_Q13011 | 35.8159 prot_pool -> prot_Q13011 | cytosol | - | ECH1 | -
draw_prot_Q13043 | 55.6296 prot_pool -> prot_Q13043 | cytosol | - | STK4 | -
draw_prot_Q13049 | 71.988 prot_pool -> prot_Q13049 | cytosol | - | TRIM32 | -
draw_prot_Q13057 | 62.3284 prot_pool -> prot_Q13057 | cytosol | - | COASY | -
draw_prot_Q13064 | 55.6443 prot_pool -> prot_Q13064 | cytosol | - | MKRN3 | -
draw_prot_Q13087 | 58.2056 prot_pool -> prot_Q13087 | cytosol | - | PDIA2 | -
draw_prot_Q13093 | 50.077 prot_pool -> prot_Q13093 | cytosol | - | PLA2G7 | -
draw_prot_Q13107 | 108.564 prot_pool -> prot_Q13107 | cytosol | - | USP4 | -
draw_prot_Q13115 | 42.9529 prot_pool -> prot_Q13115 | cytosol | - | DUSP4 | -
draw_prot_Q13126 | 31.2357 prot_pool -> prot_Q13126 | cytosol | - | MTAP | -
draw_prot_Q13131 | 64.0088 prot_pool -> prot_Q13131 | cytosol | - | PRKAA1 | -
draw_prot_Q13153 | 60.6463 prot_pool -> prot_Q13153 | cytosol | - | PAK1 | -
draw_prot_Q13163 | 50.1113 prot_pool -> prot_Q13163 | cytosol | - | MAP2K5 | -
draw_prot_Q13164 | 88.3862 prot_pool -> prot_Q13164 | cytosol | - | MAPK7 | -
draw_prot_Q13177 | 58.042 prot_pool -> prot_Q13177 | cytosol | - | PAK2 | -
draw_prot_Q13188 | 56.3006 prot_pool -> prot_Q13188 | cytosol | - | STK3 | -
draw_prot_Q13191 | 109.449 prot_pool -> prot_Q13191 | cytosol | - | CBLB | -
draw_prot_Q13202 | 65.8267 prot_pool -> prot_Q13202 | cytosol | - | DUSP8 | -
draw_prot_Q13231 | 51.6808 prot_pool -> prot_Q13231 | cytosol | - | CHIT1 | -
draw_prot_Q13232 | 19.0149 prot_pool -> prot_Q13232 | cytosol | - | NME3 | -
draw_prot_Q13233 | 164.469 prot_pool -> prot_Q13233 | cytosol | - | MAP3K1 | -
draw_prot_Q13237 | 87.4311 prot_pool -> prot_Q13237 | cytosol | - | PRKG2 | -
draw_prot_Q13268 | 29.9263 prot_pool -> prot_Q13268 | cytosol | - | DHRS2 | -
draw_prot_Q13308 | 118.391 prot_pool -> prot_Q13308 | cytosol | - | PTK7 | -
draw_prot_Q13315 | 350.684 prot_pool -> prot_Q13315 | cytosol | - | ATM | -
draw_prot_Q13332 | 217.039 prot_pool -> prot_Q13332 | cytosol | - | PTPRS | -
draw_prot_Q13356 | 58.8226 prot_pool -> prot_Q13356 | cytosol | - | PPIL2 | -
draw_prot_Q13363 | 47.535 prot_pool -> prot_Q13363 | cytosol | - | CTBP1 | -
draw_prot_Q13370 | 124.333 prot_pool -> prot_Q13370 | cytosol | - | PDE3B | -
draw_prot_Q13393 | 124.183 prot_pool -> prot_Q13393 | cytosol | - | PLD1 | -
draw_prot_Q13395 | 181.673 prot_pool -> prot_Q13395 | cytosol | - | TARBP1 | -
draw_prot_Q13418 | 51.4189 prot_pool -> prot_Q13418 | cytosol | - | ILK | -
draw_prot_Q13423 | 113.895 prot_pool -> prot_Q13423 | cytosol | - | NNT | -
draw_prot_Q13427 | 88.6164 prot_pool -> prot_Q13427 | cytosol | - | PPIG | -
draw_prot_Q13451 | 51.2114 prot_pool -> prot_Q13451 | cytosol | - | FKBP5 | -
draw_prot_Q13454 | 39.6759 prot_pool -> prot_Q13454 | cytosol | - | TUSC3 | -
draw_prot_Q13464 | 158.173 prot_pool -> prot_Q13464 | cytosol | - | ROCK1 | -
draw_prot_Q13470 | 72.4676 prot_pool -> prot_Q13470 | cytosol | - | TNK1 | -
draw_prot_Q13488 | 92.9674 prot_pool -> prot_Q13488 | cytosol | - | TCIRG1 | -
draw_prot_Q13496 | 69.9311 prot_pool -> prot_Q13496 | cytosol | - | MTM1 | -
draw_prot_Q13508 | 43.9227 prot_pool -> prot_Q13508 | cytosol | - | ART3 | -
draw_prot_Q13510 | 44.6591 prot_pool -> prot_Q13510 | cytosol | - | ASAH1 | -
draw_prot_Q13522 | 19.0112 prot_pool -> prot_Q13522 | cytosol | - | PPP1R1A | -
draw_prot_Q13523 | 116.986 prot_pool -> prot_Q13523 | cytosol | - | PRP4K | -
draw_prot_Q13526 | 18.2431 prot_pool -> prot_Q13526 | cytosol | - | PIN1 | -
draw_prot_Q13535 | 301.364 prot_pool -> prot_Q13535 | cytosol | - | ATR | -
draw_prot_Q13546 | 75.9301 prot_pool -> prot_Q13546 | cytosol | - | RIPK1 | -
draw_prot_Q13554 | 72.6772 prot_pool -> prot_Q13554 | cytosol | - | CAMK2B | -
draw_prot_Q13555 | 62.6086 prot_pool -> prot_Q13555 | cytosol | - | CAMK2G | -
draw_prot_Q13557 | 56.3688 prot_pool -> prot_Q13557 | cytosol | - | CAMK2D | -
draw_prot_Q13564 | 60.2457 prot_pool -> prot_Q13564 | cytosol | - | NAE1 | -
draw_prot_Q13572 | 45.6207 prot_pool -> prot_Q13572 | cytosol | - | ITPK1 | -
draw_prot_Q13574 | 124.128 prot_pool -> prot_Q13574 | cytosol | - | DGKZ | -
draw_prot_Q13613 | 74.6771 prot_pool -> prot_Q13613 | cytosol | - | MTMR1 | -
draw_prot_Q13614 | 73.3805 prot_pool -> prot_Q13614 | cytosol | - | MTMR2 | -
draw_prot_Q13615 | 133.618 prot_pool -> prot_Q13615 | cytosol | - | MTMR3 | -
draw_prot_Q13627 | 85.5831 prot_pool -> prot_Q13627 | cytosol | - | DYRK1A | -
draw_prot_Q13630 | 35.8922 prot_pool -> prot_Q13630 | cytosol | - | GFUS | -
draw_prot_Q13705 | 57.7234 prot_pool -> prot_Q13705 | cytosol | - | ACVR2B | -
draw_prot_Q13724 | 91.917 prot_pool -> prot_Q13724 | cytosol | - | MOGS | -
draw_prot_Q13733 | 114.165 prot_pool -> prot_Q13733 | cytosol | - | ATP1A4 | -
draw_prot_Q13822 | 98.9926 prot_pool -> prot_Q13822 | cytosol | - | ENPP2 | -
draw_prot_Q13825 | 35.6084 prot_pool -> prot_Q13825 | cytosol | - | AUH | -
draw_prot_Q13873 | 115.2 prot_pool -> prot_Q13873 | cytosol | - | BMPR2 | -
draw_prot_Q13882 | 51.8338 prot_pool -> prot_Q13882 | cytosol | - | PTK6 | -
draw_prot_Q13907 | 26.3188 prot_pool -> prot_Q13907 | cytosol | - | IDI1 | -
draw_prot_Q13946 | 55.5046 prot_pool -> prot_Q13946 | cytosol | - | PDE7A | -
draw_prot_Q13956 | 9.0743 prot_pool -> prot_Q13956 | cytosol | - | PDE6H | -
draw_prot_Q13976 | 76.3636 prot_pool -> prot_Q13976 | cytosol | - | PRKG1 | -
draw_prot_Q14004 | 164.922 prot_pool -> prot_Q14004 | cytosol | - | CDK13 | -
draw_prot_Q14012 | 41.3367 prot_pool -> prot_Q14012 | cytosol | - | CAMK1 | -
draw_prot_Q14032 | 46.2987 prot_pool -> prot_Q14032 | cytosol | - | BAAT | -
draw_prot_Q14117 | 56.6293 prot_pool -> prot_Q14117 | cytosol | - | DPYS | -
draw_prot_Q14123 | 80.7596 prot_pool -> prot_Q14123 | cytosol | - | PDE1C | -
draw_prot_Q14139 | 122.56 prot_pool -> prot_Q14139 | cytosol | - | UBE4A | -
draw_prot_Q14164 | 80.4616 prot_pool -> prot_Q14164 | cytosol | - | IKBKE | -
draw_prot_Q14181 | 65.9472 prot_pool -> prot_Q14181 | cytosol | - | POLA2 | -
draw_prot_Q14192 | 32.1925 prot_pool -> prot_Q14192 | cytosol | - | FHL2 | -
draw_prot_Q14195 | 61.9627 prot_pool -> prot_Q14195 | cytosol | - | DPYSL3 | -
draw_prot_Q14197 | 23.63 prot_pool -> prot_Q14197 | cytosol | - | MRPL58 | -
draw_prot_Q14289 | 115.874 prot_pool -> prot_Q14289 | cytosol | - | PTK2B | -
draw_prot_Q14296 | 61.1043 prot_pool -> prot_Q14296 | cytosol | - | FASTK | -
draw_prot_Q14318 | 44.5614 prot_pool -> prot_Q14318 | cytosol | - | FKBP8 | -
draw_prot_Q14353 | 26.3179 prot_pool -> prot_Q14353 | cytosol | - | GAMT | -
draw_prot_Q14376 | 38.2813 prot_pool -> prot_Q14376 | cytosol | - | GALE | -
draw_prot_Q14390 | 23.6612 prot_pool -> prot_Q14390 | cytosol | - | GGTLC2 | -
draw_prot_Q14409 | 60.5973 prot_pool -> prot_Q14409 | cytosol | - | GK3 | -
draw_prot_Q14410 | 60.5932 prot_pool -> prot_Q14410 | cytosol | - | GK2 | -
draw_prot_Q14432 | 124.979 prot_pool -> prot_Q14432 | cytosol | - | PDE3A | -
draw_prot_Q14435 | 72.6095 prot_pool -> prot_Q14435 | cytosol | - | GALNT3 | -
draw_prot_Q14442 | 21.0805 prot_pool -> prot_Q14442 | cytosol | - | PIGH | -
draw_prot_Q14527 | 113.928 prot_pool -> prot_Q14527 | cytosol | - | HLTF | -
draw_prot_Q14534 | 63.9225 prot_pool -> prot_Q14534 | cytosol | - | SQLE | -
draw_prot_Q14554 | 59.5937 prot_pool -> prot_Q14554 | cytosol | - | PDIA5 | -
draw_prot_Q14642 | 47.819 prot_pool -> prot_Q14642 | cytosol | - | INPP5A | -
draw_prot_Q14669 | 220.432 prot_pool -> prot_Q14669 | cytosol | - | TRIP12 | -
draw_prot_Q14680 | 74.6413 prot_pool -> prot_Q14680 | cytosol | - | MELK | -
draw_prot_Q14686 | 219.145 prot_pool -> prot_Q14686 | cytosol | - | NCOA6 | -
draw_prot_Q14693 | 98.6634 prot_pool -> prot_Q14693 | cytosol | - | LPIN1 | -
draw_prot_Q14694 | 87.1329 prot_pool -> prot_Q14694 | cytosol | - | USP10 | -
draw_prot_Q14697 | 106.873 prot_pool -> prot_Q14697 | cytosol | - | GANAB | -
draw_prot_Q14739 | 70.7025 prot_pool -> prot_Q14739 | cytosol | - | LBR | -
draw_prot_Q14749 | 32.742 prot_pool -> prot_Q14749 | cytosol | - | GNMT | -
draw_prot_Q147X3 | 39.3193 prot_pool -> prot_Q147X3 | cytosol | - | NAA30 | -
draw_prot_Q14914 | 35.8694 prot_pool -> prot_Q14914 | cytosol | - | PTGR1 | -
draw_prot_Q149N8 | 193.078 prot_pool -> prot_Q149N8 | cytosol | - | SHPRH | -
draw_prot_Q15005 | 25.0026 prot_pool -> prot_Q15005 | cytosol | - | SPCS2 | -
draw_prot_Q15034 | 117.187 prot_pool -> prot_Q15034 | cytosol | - | HERC3 | -
draw_prot_Q15046 | 68.0473 prot_pool -> prot_Q15046 | cytosol | - | KARS1 | -
draw_prot_Q15047 | 143.156 prot_pool -> prot_Q15047 | cytosol | - | SETDB1 | -
draw_prot_Q15054 | 51.3997 prot_pool -> prot_Q15054 | cytosol | - | POLD3 | -
draw_prot_Q15067 | 74.4228 prot_pool -> prot_Q15067 | cytosol | - | ACOX1 | -
draw_prot_Q15084 | 48.1208 prot_pool -> prot_Q15084 | cytosol | - | PDIA6 | -
draw_prot_Q15102 | 25.7341 prot_pool -> prot_Q15102 | cytosol | - | PAFAH1B3 | -
draw_prot_Q15111 | 122.727 prot_pool -> prot_Q15111 | cytosol | - | PLCL1 | -
draw_prot_Q15118 | 49.2439 prot_pool -> prot_Q15118 | cytosol | - | PDK1 | -
draw_prot_Q15119 | 46.1535 prot_pool -> prot_Q15119 | cytosol | - | PDK2 | -
draw_prot_Q15120 | 46.9384 prot_pool -> prot_Q15120 | cytosol | - | PDK3 | -
draw_prot_Q15124 | 62.2248 prot_pool -> prot_Q15124 | cytosol | - | PGM5 | -
draw_prot_Q15125 | 26.3525 prot_pool -> prot_Q15125 | cytosol | - | EBP | -
draw_prot_Q15126 | 21.9947 prot_pool -> prot_Q15126 | cytosol | - | PMVK | -
draw_prot_Q15131 | 41.0377 prot_pool -> prot_Q15131 | cytosol | - | CDK10 | -
draw_prot_Q15139 | 101.703 prot_pool -> prot_Q15139 | cytosol | - | PRKD1 | -
draw_prot_Q15147 | 134.462 prot_pool -> prot_Q15147 | cytosol | - | PLCB4 | -
draw_prot_Q15165 | 39.3965 prot_pool -> prot_Q15165 | cytosol | - | PON2 | -
draw_prot_Q15166 | 39.607 prot_pool -> prot_Q15166 | cytosol | - | PON3 | -
draw_prot_Q15181 | 32.6597 prot_pool -> prot_Q15181 | cytosol | - | PPA1 | -
draw_prot_Q15185 | 18.6972 prot_pool -> prot_Q15185 | cytosol | - | PTGES3 | -
draw_prot_Q15208 | 54.1896 prot_pool -> prot_Q15208 | cytosol | - | STK38 | -
draw_prot_Q15256 | 73.8337 prot_pool -> prot_Q15256 | cytosol | - | PTPRR | -
draw_prot_Q15262 | 162.101 prot_pool -> prot_Q15262 | cytosol | - | PTPRK | -
draw_prot_Q15274 | 30.8454 prot_pool -> prot_Q15274 | cytosol | - | QPRT | -
draw_prot_Q15303 | 146.807 prot_pool -> prot_Q15303 | cytosol | - | ERBB4 | -
draw_prot_Q15327 | 36.2515 prot_pool -> prot_Q15327 | cytosol | - | ANKRD1 | -
draw_prot_Q15349 | 83.238 prot_pool -> prot_Q15349 | cytosol | - | RPS6KA2 | -
draw_prot_Q15375 | 112.096 prot_pool -> prot_Q15375 | cytosol | - | EPHA7 | -
draw_prot_Q15386 | 123.922 prot_pool -> prot_Q15386 | cytosol | - | UBE3C | -
draw_prot_Q15392 | 60.1006 prot_pool -> prot_Q15392 | cytosol | - | DHCR24 | -
draw_prot_Q15418 | 82.7222 prot_pool -> prot_Q15418 | cytosol | - | RPS6KA1 | -
draw_prot_Q15493 | 33.2524 prot_pool -> prot_Q15493 | cytosol | - | RGN | -
draw_prot_Q15569 | 67.6842 prot_pool -> prot_Q15569 | cytosol | - | TESK1 | -
draw_prot_Q15596 | 159.156 prot_pool -> prot_Q15596 | cytosol | - | NCOA2 | -
draw_prot_Q15648 | 168.477 prot_pool -> prot_Q15648 | cytosol | - | MED1 | -
draw_prot_Q15661 | 30.5149 prot_pool -> prot_Q15661 | cytosol | - | TPSAB1 | -
draw_prot_Q15678 | 135.26 prot_pool -> prot_Q15678 | cytosol | - | PTPN14 | -
draw_prot_Q15735 | 107.197 prot_pool -> prot_Q15735 | cytosol | - | INPP5J | -
draw_prot_Q15738 | 41.8998 prot_pool -> prot_Q15738 | cytosol | - | NSDHL | -
draw_prot_Q15746 | 210.713 prot_pool -> prot_Q15746 | cytosol | - | MYLK | -
draw_prot_Q15751 | 532.224 prot_pool -> prot_Q15751 | cytosol | - | HERC1 | -
draw_prot_Q15759 | 41.357 prot_pool -> prot_Q15759 | cytosol | - | MAPK11 | -
draw_prot_Q15772 | 354.287 prot_pool -> prot_Q15772 | cytosol | - | SPEG | -
draw_prot_Q15788 | 156.756 prot_pool -> prot_Q15788 | cytosol | - | NCOA1 | -
draw_prot_Q15800 | 35.2152 prot_pool -> prot_Q15800 | cytosol | - | MSMO1 | -
draw_prot_Q15831 | 48.6354 prot_pool -> prot_Q15831 | cytosol | - | STK11 | -
draw_prot_Q15835 | 63.5252 prot_pool -> prot_Q15835 | cytosol | - | GRK1 | -
draw_prot_Q15910 | 85.3624 prot_pool -> prot_Q15910 | cytosol | - | EZH2 | -
draw_prot_Q16134 | 68.4947 prot_pool -> prot_Q16134 | cytosol | - | ETFDH | -
draw_prot_Q16222 | 58.7683 prot_pool -> prot_Q16222 | cytosol | - | UAP1 | -
draw_prot_Q16288 | 94.4273 prot_pool -> prot_Q16288 | cytosol | - | NTRK3 | -
draw_prot_Q16394 | 86.254 prot_pool -> prot_Q16394 | cytosol | - | EXT1 | -
draw_prot_Q16512 | 103.931 prot_pool -> prot_Q16512 | cytosol | - | PKN1 | -
draw_prot_Q16513 | 112.034 prot_pool -> prot_Q16513 | cytosol | - | PKN2 | -
draw_prot_Q16518 | 60.9466 prot_pool -> prot_Q16518 | cytosol | - | RPE65 | -
draw_prot_Q16539 | 41.293 prot_pool -> prot_Q16539 | cytosol | - | MAPK14 | -
draw_prot_Q16555 | 62.2931 prot_pool -> prot_Q16555 | cytosol | - | DPYSL2 | -
draw_prot_Q16566 | 51.925 prot_pool -> prot_Q16566 | cytosol | - | CAMK4 | -
draw_prot_Q16584 | 92.6877 prot_pool -> prot_Q16584 | cytosol | - | MAP3K11 | -
draw_prot_Q16595 | 23.1349 prot_pool -> prot_Q16595 | cytosol | - | FXN | -
draw_prot_Q16613 | 23.3439 prot_pool -> prot_Q16613 | cytosol | - | AANAT | -
draw_prot_Q16620 | 91.998 prot_pool -> prot_Q16620 | cytosol | - | NTRK2 | -
draw_prot_Q16635 | 33.4587 prot_pool -> prot_Q16635 | cytosol | - | TAFAZZIN | -
draw_prot_Q16644 | 42.9866 prot_pool -> prot_Q16644 | cytosol | - | MAPKAPK3 | -
draw_prot_Q16647 | 57.1037 prot_pool -> prot_Q16647 | cytosol | - | PTGIS | -
draw_prot_Q16654 | 46.4689 prot_pool -> prot_Q16654 | cytosol | - | PDK4 | -
draw_prot_Q16656 | 53.5405 prot_pool -> prot_Q16656 | cytosol | - | NRF1 | -
draw_prot_Q16659 | 82.68 prot_pool -> prot_Q16659 | cytosol | - | MAPK6 | -
draw_prot_Q16667 | 23.8049 prot_pool -> prot_Q16667 | cytosol | - | CDKN3 | -
draw_prot_Q16671 | 62.7496 prot_pool -> prot_Q16671 | cytosol | - | AMHR2 | -
draw_prot_Q16678 | 60.8455 prot_pool -> prot_Q16678 | cytosol | - | CYP1B1 | -
draw_prot_Q16690 | 42.047 prot_pool -> prot_Q16690 | cytosol | - | DUSP5 | -
draw_prot_Q16696 | 56.6869 prot_pool -> prot_Q16696 | cytosol | - | CYP2A13 | -
draw_prot_Q16698 | 36.0673 prot_pool -> prot_Q16698 | cytosol | - | DECR1 | -
draw_prot_Q16706 | 131.139 prot_pool -> prot_Q16706 | cytosol | - | MAN2A1 | -
draw_prot_Q16718 | 13.4585 prot_pool -> prot_Q16718 | cytosol | - | NDUFA5 | -
draw_prot_Q16719 | 52.351 prot_pool -> prot_Q16719 | cytosol | - | KYNU | -
draw_prot_Q16720 | 134.196 prot_pool -> prot_Q16720 | cytosol | - | ATP2B3 | -
draw_prot_Q16739 | 44.8533 prot_pool -> prot_Q16739 | cytosol | - | UGCG | -
draw_prot_Q16760 | 134.525 prot_pool -> prot_Q16760 | cytosol | - | DGKD | -
draw_prot_Q16762 | 33.4286 prot_pool -> prot_Q16762 | cytosol | - | TST | -
draw_prot_Q16763 | 23.8451 prot_pool -> prot_Q16763 | cytosol | - | UBE2S | -
draw_prot_Q16769 | 40.8763 prot_pool -> prot_Q16769 | cytosol | - | QPCT | -
draw_prot_Q16772 | 25.3014 prot_pool -> prot_Q16772 | cytosol | - | GSTA3 | -
draw_prot_Q16773 | 47.8746 prot_pool -> prot_Q16773 | cytosol | - | KYAT1 | -
draw_prot_Q16774 | 21.7254 prot_pool -> prot_Q16774 | cytosol | - | GUK1 | -
draw_prot_Q16775 | 33.8055 prot_pool -> prot_Q16775 | cytosol | - | HAGH | -
draw_prot_Q16790 | 49.6976 prot_pool -> prot_Q16790 | cytosol | - | CA9 | -
draw_prot_Q16795 | 42.5092 prot_pool -> prot_Q16795 | cytosol | - | NDUFA9 | -
draw_prot_Q16798 | 67.0678 prot_pool -> prot_Q16798 | cytosol | - | ME3 | -
draw_prot_Q16816 | 45.0233 prot_pool -> prot_Q16816 | cytosol | - | PHKG1 | -
draw_prot_Q16821 | 125.765 prot_pool -> prot_Q16821 | cytosol | - | PPP1R3A | -
draw_prot_Q16822 | 70.7295 prot_pool -> prot_Q16822 | cytosol | - | PCK2 | -
draw_prot_Q16825 | 133.28 prot_pool -> prot_Q16825 | cytosol | - | PTPN21 | -
draw_prot_Q16827 | 138.342 prot_pool -> prot_Q16827 | cytosol | - | PTPRO | -
draw_prot_Q16828 | 42.3194 prot_pool -> prot_Q16828 | cytosol | - | DUSP6 | -
draw_prot_Q16829 | 44.9562 prot_pool -> prot_Q16829 | cytosol | - | DUSP7 | -
draw_prot_Q16831 | 33.934 prot_pool -> prot_Q16831 | cytosol | - | UPP1 | -
draw_prot_Q16832 | 96.7355 prot_pool -> prot_Q16832 | cytosol | - | DDR2 | -
draw_prot_Q16836 | 34.2931 prot_pool -> prot_Q16836 | cytosol | - | HADH | -
draw_prot_Q16842 | 40.1724 prot_pool -> prot_Q16842 | cytosol | - | ST3GAL2 | -
draw_prot_Q16849 | 105.847 prot_pool -> prot_Q16849 | cytosol | - | PTPRN | -
draw_prot_Q16850 | 56.8052 prot_pool -> prot_Q16850 | cytosol | - | CYP51A1 | -
draw_prot_Q16851 | 56.9396 prot_pool -> prot_Q16851 | cytosol | - | UGP2 | -
draw_prot_Q16853 | 84.6212 prot_pool -> prot_Q16853 | cytosol | - | AOC3 | -
draw_prot_Q16854 | 32.0555 prot_pool -> prot_Q16854 | cytosol | - | DGUOK | -
draw_prot_Q16864 | 13.3701 prot_pool -> prot_Q16864 | cytosol | - | ATP6V1F | -
draw_prot_Q16873 | 16.5666 prot_pool -> prot_Q16873 | cytosol | - | LTC4S | -
draw_prot_Q16875 | 59.6086 prot_pool -> prot_Q16875 | cytosol | - | PFKFB3 | -
draw_prot_Q16877 | 54.0393 prot_pool -> prot_Q16877 | cytosol | - | PFKFB4 | -
draw_prot_Q16878 | 22.9716 prot_pool -> prot_Q16878 | cytosol | - | CDO1 | -
draw_prot_Q16880 | 61.4371 prot_pool -> prot_Q16880 | cytosol | - | UGT8 | -
draw_prot_Q16881 | 70.9052 prot_pool -> prot_Q16881 | cytosol | - | TXNRD1 | -
draw_prot_Q17RR3 | 52.2532 prot_pool -> prot_Q17RR3 | cytosol | - | PNLIPRP3 | -
draw_prot_Q2M2I8 | 103.884 prot_pool -> prot_Q2M2I8 | cytosol | - | AAK1 | -
draw_prot_Q2M3T9 | 54.2488 prot_pool -> prot_Q2M3T9 | cytosol | - | HYAL4 | -
draw_prot_Q2NL67 | 71.1141 prot_pool -> prot_Q2NL67 | cytosol | - | PARP6 | -
draw_prot_Q2QD12 | 25.0226 prot_pool -> prot_Q2QD12 | cytosol | - | RPEL1 | -
draw_prot_Q2TAA5 | 55.6504 prot_pool -> prot_Q2TAA5 | cytosol | - | ALG11 | -
draw_prot_Q2TB90 | 102.544 prot_pool -> prot_Q2TB90 | cytosol | - | HKDC1 | -
draw_prot_Q32M88 | 80.6543 prot_pool -> prot_Q32M88 | cytosol | - | PGGHG | -
draw_prot_Q32MK0 | 88.3922 prot_pool -> prot_Q32MK0 | cytosol | - | MYLK3 | -
draw_prot_Q32NB8 | 62.7298 prot_pool -> prot_Q32NB8 | cytosol | - | PGS1 | -
draw_prot_Q32ZL2 | 35.427 prot_pool -> prot_Q32ZL2 | cytosol | - | PLPPR5 | -
draw_prot_Q38SD2 | 225.391 prot_pool -> prot_Q38SD2 | cytosol | - | LRRK1 | -
draw_prot_Q3I5F7 | 22.9904 prot_pool -> prot_Q3I5F7 | cytosol | - | ACOT6 | -
draw_prot_Q3KQV9 | 57.0298 prot_pool -> prot_Q3KQV9 | cytosol | - | UAP1L1 | -
draw_prot_Q3L8U1 | 326.019 prot_pool -> prot_Q3L8U1 | cytosol | - | CHD9 | -
draw_prot_Q3LFD5 | 41.3938 prot_pool -> prot_Q3LFD5 | cytosol | - | USP41P | -
draw_prot_Q3LIE5 | 39.5289 prot_pool -> prot_Q3LIE5 | cytosol | - | ADPRM | -
draw_prot_Q3LXA3 | 58.9469 prot_pool -> prot_Q3LXA3 | cytosol | - | TKFC | -
draw_prot_Q3MJ16 | 97.5687 prot_pool -> prot_Q3MJ16 | cytosol | - | PLA2G4E | -
draw_prot_Q3MUY2 | 8.0575 prot_pool -> prot_Q3MUY2 | cytosol | - | PIGY | -
draw_prot_Q3SY69 | 101.745 prot_pool -> prot_Q3SY69 | cytosol | - | ALDH1L2 | -
draw_prot_Q3SY77 | 59.546 prot_pool -> prot_Q3SY77 | cytosol | - | UGT3A2 | -
draw_prot_Q3SYC2 | 38.1953 prot_pool -> prot_Q3SYC2 | cytosol | - | MOGAT2 | -
draw_prot_Q3T906 | 143.62 prot_pool -> prot_Q3T906 | cytosol | - | GNPTAB | -
draw_prot_Q3V5L5 | 89.5346 prot_pool -> prot_Q3V5L5 | cytosol | - | MGAT5B | -
draw_prot_Q460N3 | 74.5753 prot_pool -> prot_Q460N3 | cytosol | - | PARP15 | -
draw_prot_Q460N5 | 202.798 prot_pool -> prot_Q460N5 | cytosol | - | PARP14 | -
draw_prot_Q495W5 | 55.8158 prot_pool -> prot_Q495W5 | cytosol | - | POFUT4 | -
draw_prot_Q49A17 | 69.7871 prot_pool -> prot_Q49A17 | cytosol | - | GALNTL6 | -
draw_prot_Q4FZB7 | 99.186 prot_pool -> prot_Q4FZB7 | cytosol | - | KMT5B | -
draw_prot_Q4G0N4 | 49.4325 prot_pool -> prot_Q4G0N4 | cytosol | - | NADK2 | -
draw_prot_Q4G0W2 | 18.324 prot_pool -> prot_Q4G0W2 | cytosol | - | DUSP28 | -
draw_prot_Q4G176 | 64.1295 prot_pool -> prot_Q4G176 | cytosol | - | ACSF3 | -
draw_prot_Q4KWH8 | 189.221 prot_pool -> prot_Q4KWH8 | cytosol | - | PLCH1 | -
draw_prot_Q4L235 | 122.596 prot_pool -> prot_Q4L235 | cytosol | - | AASDH | -
draw_prot_Q4LE39 | 147.808 prot_pool -> prot_Q4LE39 | cytosol | - | ARID4B | -
draw_prot_Q504Q3 | 135.366 prot_pool -> prot_Q504Q3 | cytosol | - | PAN2 | -
draw_prot_Q52WX2 | 46.2513 prot_pool -> prot_Q52WX2 | cytosol | - | SBK1 | -
draw_prot_Q53EU6 | 48.7047 prot_pool -> prot_Q53EU6 | cytosol | - | GPAT3 | -
draw_prot_Q53FZ2 | 66.152 prot_pool -> prot_Q53FZ2 | cytosol | - | ACSM3 | -
draw_prot_Q53GL7 | 109.998 prot_pool -> prot_Q53GL7 | cytosol | - | PARP10 | -
draw_prot_Q53GQ0 | 34.3238 prot_pool -> prot_Q53GQ0 | cytosol | - | HSD17B12 | -
draw_prot_Q53GS7 | 79.8355 prot_pool -> prot_Q53GS7 | cytosol | - | GLE1 | -
draw_prot_Q53H12 | 47.1366 prot_pool -> prot_Q53H12 | cytosol | - | AGK | -
draw_prot_Q53H47 | 78.0331 prot_pool -> prot_Q53H47 | cytosol | - | SETMAR | -
draw_prot_Q53H54 | 50.2352 prot_pool -> prot_Q53H54 | cytosol | - | TYW2 | -
draw_prot_Q53H96 | 28.6631 prot_pool -> prot_Q53H96 | cytosol | - | PYCR3 | -
draw_prot_Q53TN4 | 31.641 prot_pool -> prot_Q53TN4 | cytosol | - | CYBRD1 | -
draw_prot_Q56NI9 | 68.3062 prot_pool -> prot_Q56NI9 | cytosol | - | ESCO2 | -
draw_prot_Q58HT5 | 37.7586 prot_pool -> prot_Q58HT5 | cytosol | - | AWAT1 | -
draw_prot_Q59H18 | 92.8498 prot_pool -> prot_Q59H18 | cytosol | - | TNNI3K | -
draw_prot_Q5BKT4 | 55.6054 prot_pool -> prot_Q5BKT4 | cytosol | - | ALG10 | -
draw_prot_Q5EBM0 | 49.4477 prot_pool -> prot_Q5EBM0 | cytosol | - | CMPK2 | -
draw_prot_Q5FVE4 | 74.3535 prot_pool -> prot_Q5FVE4 | cytosol | - | ACSBG2 | -
draw_prot_Q5FWF5 | 94.9817 prot_pool -> prot_Q5FWF5 | cytosol | - | ESCO1 | -
draw_prot_Q5GLZ8 | 118.562 prot_pool -> prot_Q5GLZ8 | cytosol | - | HERC4 | -
draw_prot_Q5H8A4 | 108.172 prot_pool -> prot_Q5H8A4 | cytosol | - | PIGG | -
draw_prot_Q5HYJ1 | 42.0089 prot_pool -> prot_Q5HYJ1 | cytosol | - | TECRL | -
draw_prot_Q5HYK3 | 37.1401 prot_pool -> prot_Q5HYK3 | cytosol | - | COQ5 | -
draw_prot_Q5I0G3 | 58.6498 prot_pool -> prot_Q5I0G3 | cytosol | - | MDH1B | -
draw_prot_Q5I7T1 | 55.4472 prot_pool -> prot_Q5I7T1 | cytosol | - | ALG10B | -
draw_prot_Q5JPI9 | 31.8296 prot_pool -> prot_Q5JPI9 | cytosol | - | EEF1AKMT2 | -
draw_prot_Q5JRA6 | 213.7 prot_pool -> prot_Q5JRA6 | cytosol | - | MIA3 | -
draw_prot_Q5JZY3 | 109.715 prot_pool -> prot_Q5JZY3 | cytosol | - | EPHA10 | -
draw_prot_Q5K4L6 | 78.6437 prot_pool -> prot_Q5K4L6 | cytosol | - | SLC27A3 | -
draw_prot_Q5KSL6 | 141.828 prot_pool -> prot_Q5KSL6 | cytosol | - | DGKK | -
draw_prot_Q5MAI5 | 43.3837 prot_pool -> prot_Q5MAI5 | cytosol | - | CDKL4 | -
draw_prot_Q5MY95 | 53.9031 prot_pool -> prot_Q5MY95 | cytosol | - | ENTPD8 | -
draw_prot_Q5QJU3 | 31.3089 prot_pool -> prot_Q5QJU3 | cytosol | - | ACER2 | -
draw_prot_Q5R387 | 16.8442 prot_pool -> prot_Q5R387 | cytosol | - | PLA2G2C | -
draw_prot_Q5S007 | 286.1 prot_pool -> prot_Q5S007 | cytosol | - | LRRK2 | -
draw_prot_Q5SGD2 | 41.0526 prot_pool -> prot_Q5SGD2 | cytosol | - | PPM1L | -
draw_prot_Q5SRE5 | 196.042 prot_pool -> prot_Q5SRE5 | cytosol | - | NUP188 | -
draw_prot_Q5SSQ6 | 16.6499 prot_pool -> prot_Q5SSQ6 | cytosol | - | SAPCD1 | -
draw_prot_Q5SY16 | 79.3222 prot_pool -> prot_Q5SY16 | cytosol | - | NOL9 | -
draw_prot_Q5SZD4 | 32.7033 prot_pool -> prot_Q5SZD4 | cytosol | - | GLYATL3 | -
draw_prot_Q5T013 | 30.4054 prot_pool -> prot_Q5T013 | cytosol | - | HYI | -
draw_prot_Q5T0T0 | 32.9646 prot_pool -> prot_Q5T0T0 | cytosol | - | MARCHF8 | -
draw_prot_Q5T2R2 | 46.2608 prot_pool -> prot_Q5T2R2 | cytosol | - | PDSS1 | -
draw_prot_Q5T447 | 97.1121 prot_pool -> prot_Q5T447 | cytosol | - | HECTD3 | -
draw_prot_Q5T4B2 | 67.5914 prot_pool -> prot_Q5T4B2 | cytosol | - | CERCAM | -
draw_prot_Q5T4S7 | 573.836 prot_pool -> prot_Q5T4S7 | cytosol | - | UBR4 | -
draw_prot_Q5T9C9 | 44.5718 prot_pool -> prot_Q5T9C9 | cytosol | - | PIP5KL1 | -
draw_prot_Q5TA31 | 26.1898 prot_pool -> prot_Q5TA31 | cytosol | - | RNF187 | -
draw_prot_Q5TAX3 | 185.164 prot_pool -> prot_Q5TAX3 | cytosol | - | TUT4 | -
draw_prot_Q5TCH4 | 59.2455 prot_pool -> prot_Q5TCH4 | cytosol | - | CYP4A22 | -
draw_prot_Q5TCS8 | 221.41 prot_pool -> prot_Q5TCS8 | cytosol | - | AK9 | -
draw_prot_Q5TCX8 | 113.926 prot_pool -> prot_Q5TCX8 | cytosol | - | MAP3K21 | -
draw_prot_Q5TDP6 | 57.2775 prot_pool -> prot_Q5TDP6 | cytosol | - | LGSN | -
draw_prot_Q5TEU4 | 38.9178 prot_pool -> prot_Q5TEU4 | cytosol | - | NDUFAF5 | -
draw_prot_Q5U5R9 | 88.1216 prot_pool -> prot_Q5U5R9 | cytosol | - | HECTD2 | -
draw_prot_Q5UE93 | 84.2576 prot_pool -> prot_Q5UE93 | cytosol | - | PIK3R6 | -
draw_prot_Q5VT25 | 197.305 prot_pool -> prot_Q5VT25 | cytosol | - | CDC42BPA | -
draw_prot_Q5VTR2 | 113.661 prot_pool -> prot_Q5VTR2 | cytosol | - | RNF20 | -
draw_prot_Q5VTY9 | 57.3125 prot_pool -> prot_Q5VTY9 | cytosol | - | HHAT | -
draw_prot_Q5VU65 | 210.603 prot_pool -> prot_Q5VU65 | cytosol | - | NUP210L | -
draw_prot_Q5VV43 | 117.762 prot_pool -> prot_Q5VV43 | cytosol | - | KIAA0319 | -
draw_prot_Q5VVX9 | 37.7403 prot_pool -> prot_Q5VVX9 | cytosol | - | UBE2U | -
draw_prot_Q5VWC8 | 27.5196 prot_pool -> prot_Q5VWC8 | cytosol | - | HACD4 | -
draw_prot_Q5VYS8 | 171.227 prot_pool -> prot_Q5VYS8 | cytosol | - | TUT7 | -
draw_prot_Q5VZP5 | 130.175 prot_pool -> prot_Q5VZP5 | cytosol | - | STYXL2 | -